Organism: Micromonas commoda
Source: MapMan bin assignment (PLAZA 5.0)

Genes assigned to this bin (3):
- MCO08G161
- MCO14G184
- MCO16G446

MapMan bin: Protein homeostasis > protein quality control > cytosolic  Hsp70 chaperone system > co-chaperone (Hsp40)
Identifier: 19.1.5.2
Parent bin: Protein homeostasis > protein quality control > cytosolic  Hsp70 chaperone system
